Trehalose biosynthesis in Streptomyces colonosanans

Class: Glycan biosynthesis. Proteins placed by automatic annotation (unreviewed entries).

Member: trehalose-phosphatase (EC 3.1.3.12). Genes: BIV24_29720 (A0A1S2NU30)
  alpha,alpha-trehalose 6-phosphate + H2O = alpha,alpha-trehalose + phosphate [RHEA:23420]
Other members. Genes: BIV24_07600 (A0A1S2PTK2)
